# Listeria innocua ATCC 33090

Carbohydrate-active enzymes of this genome, by CAZy family (locus or protein name [GenBank protein]).
Taxonomy ID: 1642
Lineage: cellular organisms; Bacteria; Bacillati; Bacillota; Bacilli; Caryophanales; Listeriaceae; Listeria
Glycoside Hydrolases (GH) in 46 proteins; GlycosylTransferases (GT) in 19 proteins; Carbohydrate Esterases (CE) in 3 proteins; Auxiliary Activitys (AA) in 1 proteins; Carbohydrate-Binding Modules (CBM) in 11 proteins

GH1
  PQQ29_01805 [WCT28442.1]
  PQQ29_00665 [WCT28240.1]
  PQQ29_01850 [WCT28450.1]
  PQQ29_02320 [WCT28538.1]
  PQQ29_03270 [WCT28723.1]
  PQQ29_02085 [WCT28495.1]
  PQQ29_02005 [WCT28481.1]
  PQQ29_14010 [WCT28142.1]
  PQQ29_04930 [WCT29036.1]
GH3
  PQQ29_08995 [WCT27207.1]
GH4
  PQQ29_03055 [WCT28681.1]
  PQQ29_02985 [WCT28667.1]
  PQQ29_11840 [WCT27750.1]
GH13
  PQQ29_04605 [WCT28977.1]
  PQQ29_06480 (TreC) [WCT29333.1]
  PQQ29_14360 [WCT28207.1]
  PQQ29_01405 [WCT28377.1]
GH18
  PQQ29_09785 (ChiA) [WCT27359.1]
GH18+CBM5
  PQQ29_01055 (ChiB) [WCT28313.1]
GH23
  PQQ29_03985 [WCT28858.1]
GH31
  PQQ29_01400 [WCT28376.1]
  PQQ29_01395 [WCT28375.1]
GH31+CBM35
  PQQ29_12375 [WCT27831.1]
GH31+CBM35+CBM35+CBM61
  PQQ29_12365 [WCT27829.1]
GH38
  PQQ29_10420 [WCT27481.1]
  PQQ29_02495 (MngB) [WCT28571.1]
  PQQ29_10425 [WCT27482.1]
  PQQ29_02625 [WCT28596.1]
GH65
  PQQ29_10945 [WCT27584.1]
  PQQ29_14325 [WCT28200.1]
GH73
  PQQ29_05675 [WCT29180.1]
  PQQ29_00465 [WCT26868.1]
  PQQ29_06245 [WCT29570.1]
  PQQ29_06250 [WCT29571.1]
  PQQ29_11370 [WCT27661.1]
  PQQ29_13160 [WCT27975.1]
GH73+CBM50+CBM50+CBM50+CBM50
  PQQ29_13680 [WCT28077.1]
GH76
  PQQ29_04170 [WCT28895.1]
GH94
  PQQ29_08990 [WCT27206.1]
GH125
  PQQ29_04150 [WCT28891.1]
  PQQ29_10415 [WCT27480.1]
GH126
  PQQ29_09940 [WCT27388.1]
GH130
  PQQ29_04615 [WCT28979.1]
GH170
  PQQ29_08940 [WCT27196.1]
GHnc
  PQQ29_14265 [WCT28189.1]
GT2
  PQQ29_05720 [WCT29188.1]
  PQQ29_05685 [WCT29566.1]
  PQQ29_03840 [WCT28830.1]
  PQQ29_12910 [WCT27932.1]
  PQQ29_05695 [WCT29183.1]
  PQQ29_03020 [WCT28674.1]
GT4
  PQQ29_12930 [WCT27936.1]
  PQQ29_12935 [WCT27937.1]
GT26
  PQQ29_12755 [WCT27902.1]
GT28
  PQQ29_10515 (MurG) [WCT27500.1]
GT51
  PQQ29_11500 [WCT27687.1]
  PQQ29_09835 [WCT27368.1]
GT108
  PQQ29_04610 [WCT28978.1]
GT119
  PQQ29_12275 (RodA) [WCT27812.1]
  PQQ29_05650 [WCT29175.1]
  PQQ29_02585 [WCT28588.1]
  PQQ29_12280 (RodA) [WCT27813.1]
  PQQ29_13660 [WCT28073.1]
  PQQ29_13665 [WCT28074.1]
CE4
  PQQ29_02560 [WCT28583.1]
CE9
  PQQ29_10880 (NagA) [WCT27572.1]
  PQQ29_05125 (NagA) [WCT29073.1]
AA10+CBM5+CBM5
  PQQ29_12490 [WCT27852.1]
CBM34+GH13
  PQQ29_10970 [WCT27589.1]
CBM50
  PQQ29_04725 [WCT29001.1]
  PQQ29_10085 [WCT27417.1]
CBM50+CBM50
  PQQ29_03310 [WCT28730.1]
  PQQ29_12760 [WCT27903.1]